# Protein translocation > chloroplast > thylakoid membrane SRP insertion system

Organism: Oryza alta
Source: MapMan bin assignment (PLAZA 5.0)

Protein translocation > chloroplast > thylakoid membrane SRP insertion system > TIC-to-SRP handover factor (LTD) (1):
- GWHGAZTO091710

Protein translocation > chloroplast > thylakoid membrane SRP insertion system > stromal sorting factor (STIC2) (2):
GWHGAZTO016834 GWHGAZTO068573

Protein translocation > chloroplast > thylakoid membrane SRP insertion system > SRP43-SRP54 transit complex (4):
GWHGAZTO010498, GWHGAZTO021968, GWHGAZTO062688, GWHGAZTO062689

Protein translocation > chloroplast > thylakoid membrane SRP insertion system > SRP receptor protein (cpFtsY) (2):
- GWHGAZTO007026
- GWHGAZTO059356

Protein translocation > chloroplast > thylakoid membrane SRP insertion system > membrane insertase (ALB3/ALB4) (4):
GWHGAZTO027581 GWHGAZTO041222 GWHGAZTO053282 GWHGAZTO077437

Identifier: 23.1.7
Parent bin: Protein translocation > chloroplast
Child terms with annotated genes: Protein translocation > chloroplast > thylakoid membrane SRP insertion system > TIC-to-SRP handover factor (LTD) (1); Protein translocation > chloroplast > thylakoid membrane SRP insertion system > stromal sorting factor (STIC2) (2); Protein translocation > chloroplast > thylakoid membrane SRP insertion system > SRP43-SRP54 transit complex (4); Protein translocation > chloroplast > thylakoid membrane SRP insertion system > SRP receptor protein (cpFtsY) (2); Protein translocation > chloroplast > thylakoid membrane SRP insertion system > membrane insertase (ALB3/ALB4) (4)
